Organism: Glycine max
Source: MapMan bin assignment (PLAZA 5.0)

Genes assigned to this bin (4):
LOC100785443, LOC100795515, LOC100809271, LOC100819064

MapMan bin: Cytoskeleton organisation > plastid movement > WEB1-PMI2 actin filament reorganisation complex > component PMI2
Identifier: 20.5.7.2
Parent bin: Cytoskeleton organisation > plastid movement > WEB1-PMI2 actin filament reorganisation complex
